D-ribose degradation in Chionoecetes opilio

Class: Carbohydrate metabolism. Proteins placed by automatic annotation (unreviewed entries).

Sub-pathway: D-ribose 5-phosphate from beta-D-ribopyranose
Step 2 of 2: ribokinase (EC 2.7.1.15). Genes: RBKS (GWK47_003007, A0A8J8WNI9)
  D-ribose + ATP = D-ribose 5-phosphate + ADP + H(+) [RHEA:13697]
